Ribosome 30S subunit in Candidatus Vidania fulgoroideae OLIH

Genome GCA_003391315.1 (Betaproteobacteria); 17 of 21 orthologous groups present.

- RpsB, Ribosomal protein S2 (COG0052): C9I84_112 (AXN02500.1, 224 aa)
- RpsC, Ribosomal protein S3 (COG0092): C9I84_160 (AXN02542.1, 199 aa)
- RpsD, Ribosomal protein S4 or related protein (COG0522): C9I84_176 (AXN02558.1, 195 aa)
- RpsE, Ribosomal protein S5 (COG0098): C9I84_170 (AXN02552.1, 156 aa)
- RpsG, Ribosomal protein S7 (COG0049): C9I84_010 (AXN02418.1, 154 aa)
- RpsH, Ribosomal protein S8 (COG0096): C9I84_167 (AXN02549.1, 124 aa)
- RpsI, Ribosomal protein S9 (COG0103): C9I84_019 (AXN02426.1, 122 aa)
- RpsJ, Ribosomal protein S10 (COG0051): C9I84_012 (AXN02420.1, 105 aa)
- RpsK, Ribosomal protein S11 (COG0100): C9I84_175 (AXN02557.1, 113 aa)
- RpsL, Ribosomal protein S12 (COG0048): C9I84_009 (AXN02417.1, 124 aa)
- RpsM, Ribosomal protein S13 (COG0099): C9I84_174 (AXN02556.1, 119 aa)
- RpsN, Ribosomal protein S14 (COG0199): C9I84_166 (AXN02548.1, 90 aa)
- RpsO, Ribosomal protein S15P/S13E (COG0184): C9I84_058 (AXN02463.1, 61 aa)
- RpsP, Ribosomal protein S16 (COG0228): C9I84_069 (AXN02471.1, 76 aa)
- RpsQ, Ribosomal protein S17 (COG0186): C9I84_162 (AXN02544.1, 85 aa)
- RpsR, Ribosomal protein S18 (COG0238): C9I84_119 (AXN02507.1, 161 aa)
- RpsS, Ribosomal protein S19 (COG0185): C9I84_158 (AXN02540.1, 77 aa)
Not found in this genome: RpsA (COG0539), RpsF (COG0360), RpsT (COG0268), RpsU (COG0828)
